Pathway: Pyruvate metabolism - Pseudopropionibacterium propionicum
KEGG pathway ppc00620
Organism: Pseudopropionibacterium propionicum (Prokaryotes > Bacteria > Actinomycetota > Arachnia)
Genes are placed on KEGG's reference pathway by orthology. The organism may not use every step.
Class: Metabolism > Carbohydrate metabolism

[Pyruvate oxidation, pyruvate => acetyl-CoA (module M00307, complete in this genome)]
1) Pyruvate + Thiamin diphosphate => 2-(alpha-Hydroxyethyl)thiamine diphosphate. Pyruvate + Thiamin diphosphate <=> 2-(alpha-Hydroxyethyl)thiamine diphosphate + CO2 (R00014, EC 1.2.4.1). Catalysed by pyruvate dehydrogenase E1 component: aceE (HMPREF9154_1491).
2) 2-(alpha-Hydroxyethyl)thiamine diphosphate + Enzyme N6-(lipoyl)lysine <=> [Dihydrolipoyllysine-residue acetyltransferase] S-acetyldihydrolipoyllysine + Thiamin diphosphate (R03270, EC 1.2.4.1). Catalysed by pyruvate dehydrogenase E1 component: aceE.
3) [Dihydrolipoyllysine-residue acetyltransferase] S-acetyldihydrolipoyllysine <=> Acetyl-CoA + Enzyme N6-(dihydrolipoyl)lysine. Acetyl-CoA + Enzyme N6-(dihydrolipoyl)lysine <=> CoA + [Dihydrolipoyllysine-residue acetyltransferase] S-acetyldihydrolipoyllysine (R02569, EC 2.3.1.12). Catalysed by pyruvate dehydrogenase E2 component (dihydrolipoyllysine-residue acetyltransferase): HMPREF9154_0644, sucB (HMPREF9154_2104).
Alternative to steps 1-3: Pyruvate => Acetyl-CoA. Pyruvate + CoA + NAD+ <=> Acetyl-CoA + CO2 + NADH + H+ (R00209, EC 1.2.1.104). Catalysed by pyruvate dehydrogenase E1 component: aceE; dihydrolipoyl dehydrogenase: lpdA_2 (HMPREF9154_1580), lpdA_1 (HMPREF9154_0645), HMPREF9154_2102; pyruvate dehydrogenase E2 component (dihydrolipoyllysine-residue acetyltransferase): HMPREF9154_0644, sucB. Alternatively: 2 Reduced ferredoxin + Acetyl-CoA + CO2 + 2 H+ <=> 2 Oxidized ferredoxin + Pyruvate + CoA (R01196, EC 1.2.7.1, 1.2.7.11). Catalysed by 2-oxoglutarate/2-oxoacid ferredoxin oxidoreductase subunit alpha: HMPREF9154_2382; 2-oxoglutarate/2-oxoacid ferredoxin oxidoreductase subunit beta: HMPREF9154_2383; pyruvate-ferredoxin/flavodoxin oxidoreductase: nifJ (HMPREF9154_0751). Alternatively: Pyruvate + CoA + Oxidized flavodoxin <=> Acetyl-CoA + CO2 + Reduced flavodoxin (R10866, EC 1.2.8.1). Catalysed by pyruvate-ferredoxin/flavodoxin oxidoreductase: nifJ.
4) Enzyme N6-(dihydrolipoyl)lysine <=> Enzyme N6-(lipoyl)lysine. Enzyme N6-(dihydrolipoyl)lysine + NAD+ <=> Enzyme N6-(lipoyl)lysine + NADH + H+ (R07618, EC 1.8.1.4). Catalysed by dihydrolipoyl dehydrogenase: lpdA_2, lpdA_1, HMPREF9154_2102.

[Phosphate acetyltransferase-acetate kinase pathway, acetyl-CoA => acetate (module M00579, complete in this genome)]
1) Acetyl-CoA <=> Acetyl phosphate. Acetyl-CoA + Orthophosphate <=> CoA + Acetyl phosphate (R00230, EC 2.3.1.8). Catalysed by phosphate acetyltransferase: pta (HMPREF9154_0302).
2) Acetyl phosphate <=> Acetate. ATP + Acetate <=> ADP + Acetyl phosphate (R00315, EC 2.7.2.1). Catalysed by acetate kinase: ackA (HMPREF9154_0301).

[Further reactions]
Pyruvate <=> Phosphoenolpyruvate. ATP + Pyruvate + Orthophosphate <=> AMP + Phosphoenolpyruvate + Diphosphate (R00206, EC 2.7.9.1). Catalysed by pyruvate, orthophosphate dikinase: ppdK (HMPREF9154_0873).
Oxaloacetate <=> (S)-Malate. (S)-Malate + NAD+ <=> Oxaloacetate + NADH + H+ (R00342, EC 1.1.1.37). Catalysed by malate dehydrogenase: mdh_1 (HMPREF9154_2106), mdh_2 (HMPREF9154_2991).
Phosphoenolpyruvate => Pyruvate. ATP + Pyruvate <=> ADP + Phosphoenolpyruvate (R00200, EC 2.7.1.40). Catalysed by pyruvate kinase: pyk (HMPREF9154_1910).
(S)-Malate <=> Pyruvate. (S)-Malate + NAD+ <=> Pyruvate + CO2 + NADH + H+ (R00214, EC 1.1.1.38). Catalysed by malate dehydrogenase (oxaloacetate-decarboxylating): HMPREF9154_2610, HMPREF9154_0447.
Pyruvate => Oxaloacetate. ATP + Pyruvate + HCO3- <=> ADP + Orthophosphate + Oxaloacetate (R00344, EC 6.4.1.1). Catalysed by pyruvate carboxylase: pyc (HMPREF9154_0743).
Acetate <=> Acetyl-CoA. Succinyl-CoA + Acetate <=> Acetyl-CoA + Succinate (R10343, EC 2.8.3.18). Catalysed by succinyl-CoA:acetate CoA-transferase: HMPREF9154_2523.
Acetyl-CoA => Malonyl-CoA. ATP + Acetyl-CoA + HCO3- <=> ADP + Orthophosphate + Malonyl-CoA (R00742, EC 6.4.1.2). Catalysed by acetyl-CoA/propionyl-CoA/long-chain acyl-CoA carboxylase, biotin carboxylase, biotin carboxyl carrier protein: pycA (HMPREF9154_0932).
Acetyl-CoA => alpha-Isopropylmalate. alpha-Isopropylmalate + CoA <=> Acetyl-CoA + 3-Methyl-2-oxobutanoic acid + H2O (R01213, EC 2.3.3.13). Catalysed by 2-isopropylmalate synthase: leuA (HMPREF9154_1716).
(R)-Lactate => Pyruvate. (R)-Lactate + Acceptor <=> Pyruvate + Reduced acceptor (R00297, EC 1.1.99.6). Catalysed by D-lactate dehydrogenase: HMPREF9154_1759.
Phosphoenolpyruvate => Pyruvate. Nucleoside triphosphate + Pyruvate <=> NDP + Phosphoenolpyruvate (R02320, EC 2.7.1.40). Catalysed by pyruvate kinase: pyk.
Oxaloacetate <=> Phosphoenolpyruvate. Diphosphate + Oxaloacetate <=> Orthophosphate + Phosphoenolpyruvate + CO2 (R00346, EC 4.1.1.38). Catalysed by phosphoenolpyruvate carboxykinase (diphosphate): HMPREF9154_1333.
Oxaloacetate <=> Phosphoenolpyruvate. GTP + Oxaloacetate <=> GDP + Phosphoenolpyruvate + CO2 (R00431, EC 4.1.1.32). Catalysed by phosphoenolpyruvate carboxykinase (GTP): HMPREF9154_0889.
Oxaloacetate <=> Phosphoenolpyruvate. ITP + Oxaloacetate <=> IDP + Phosphoenolpyruvate + CO2 (R00726, EC 4.1.1.32). Catalysed by phosphoenolpyruvate carboxykinase (GTP): HMPREF9154_0889.
(S)-Malate <=> Fumarate. (S)-Malate <=> Fumarate + H2O (R01082, EC 4.2.1.2). Catalysed by fumarate hydratase, class II: fumC (HMPREF9154_1099).
(S)-Lactate => Pyruvate. (S)-Lactate + 2 Ferricytochrome c <=> Pyruvate + 2 Ferrocytochrome c + 2 H+ (R00196, EC 1.1.2.3). Catalysed by L-lactate dehydrogenase (cytochrome): HMPREF9154_1598.
(S)-Lactate <=> Pyruvate. (S)-Lactate + NAD+ <=> Pyruvate + NADH + H+ (R00703, EC 1.1.1.27). Catalysed by L-lactate dehydrogenase: HMPREF9154_0569.
(R)-S-Lactoylglutathione => (R)-Lactate. (R)-S-Lactoylglutathione + H2O <=> Glutathione + (R)-Lactate (R01736, EC 3.1.2.6). Catalysed by hydroxyacylglutathione hydrolase: HMPREF9154_1642.

[Modules complete in this genome]
Phosphate acetyltransferase-acetate kinase pathway, acetyl-CoA => acetate (M00579)
Pyruvate oxidation, pyruvate => acetyl-CoA (M00307)
